Terpenoid backbone biosynthesis in Gudongella oleilytica
Subsystem of Gudongella_oleilytica_strain_W6 (FreilichLab/Supplementary_methanogenesis), a genome-scale metabolic model of Gudongella oleilytica. It holds 12 reactions and 7 genes.
The model file names no subsystems; reactions are grouped by the subsystem or pathway that their identifiers have in BiGG, VMH, KEGG or MetaCyc, so a group may be only a fragment of its pathway.

1. Mevalonate NADP plus oxidoreductase CoA acylating, EC 1.1.1.34
   2 NADPH + HMG-CoA + 2 H+ => CoA + Mevalonic acid + 2 NADP  (cytosol_0)

2. ATP:(R)-mevalonate 5-phosphotransferase, EC 2.7.1.36
   ATP + Mevalonic acid => 5-phosphomevalonate + ADP  (cytosol_0)

3. ATP:(R)-5-phosphomevalonate phosphotransferase, EC 2.7.4.2
   ATP + 5-phosphomevalonate => 5-diphosphomevalonate + ADP  (cytosol_0)

4. ATP R 5 diphosphomevalonate carboxy lyase adding ATP isopentenyl diphosphate forming, EC 4.1.1.33
   ATP + 5-diphosphomevalonate => ADP + Phosphate + Isopentenyldiphosphate + CO2  (cytosol_0)

5. Isopentenyl-diphosphate delta3-delta2-isomerase, EC 5.3.3.2
   Isopentenyldiphosphate <=> DMAPP  (cytosol_0)
   Genes: fig_6666666_941699_peg_2186

6. Dimethylallyl-diphosphate:isopentenyl-diphosphate, EC 2.5.1.1
   DMAPP + Isopentenyldiphosphate => PPi + Geranyldiphosphate  (cytosol_0)
   Genes: fig_6666666_941699_peg_1209

7. Geranyl-diphosphate:isopentenyl-diphosphate geranyltrans-transferase, EC 2.5.1.10
   Geranyldiphosphate + Isopentenyldiphosphate => PPi + Farnesyldiphosphate  (cytosol_0)
   Genes: fig_6666666_941699_peg_1209

8. Undecaprenyl diphosphate synthase, EC 2.5.1.31
   Farnesyldiphosphate + 8 Isopentenyldiphosphate <=> 8 PPi + Bactoprenyl diphosphate  (cytosol_0)
   Genes: fig_6666666_941699_peg_1139

9. trans trans Farnesyl diphosphate isopentenyl diphosphate farnesyltranstransferase, EC 2.5.1.29
   Farnesyldiphosphate + Isopentenyldiphosphate => PPi + Geranylgeranyl diphosphate  (cytosol_0)
   Genes: fig_6666666_941699_peg_1364

10. CTP: 2-C-Methyl-D-erythritol 4-phosphate cytidylyltransferase, EC 2.7.7.60
   CTP + 2-C-methyl-D-erythritol4-phosphate <=> PPi + 4--cytidine5-diphospho-2-C-methyl-D-erythritol  (cytosol_0)
   Genes: fig_6666666_941699_peg_1804

11. ATP 4 Cytidine 5 diphospho 2 C methyl D erythritol 2 phosphotransferase, EC 2.7.1.148
   ATP + 4--cytidine5-diphospho-2-C-methyl-D-erythritol <=> 2-phospho-4--cytidine5-diphospho-2-C-methyl-D-erythritol + ADP  (cytosol_0)
   Genes: fig_6666666_941699_peg_319

12. 2 Phospho 4 cytidine 5 diphospho 2 C methyl D erythritol CMP lyase cyclizing, EC 4.6.1.12
   2-phospho-4--cytidine5-diphospho-2-C-methyl-D-erythritol <=> CMP + 2-C-methyl-D-erythritol2-4-cyclodiphosphate  (cytosol_0)
   Genes: fig_6666666_941699_peg_1803

Genes: fig_6666666_941699_peg_2186, fig_6666666_941699_peg_1804, fig_6666666_941699_peg_1209, fig_6666666_941699_peg_1803, fig_6666666_941699_peg_1139, fig_6666666_941699_peg_319, fig_6666666_941699_peg_1364